EMBL GEMs Acetohalobium arabaticum DSM 5501: Inorganic Ion Transport and Metabolism
Organism: Acetohalobium arabaticum DSM 5501
18 reactions and 8 genes.
The model file names no subsystems; reactions are grouped by the subsystem or pathway that their identifiers have in BiGG, VMH, KEGG or MetaCyc, so a group may be only a fragment of its pathway.

- Calcium [cytosol] + Sodium [periplasm] <=> Sodium [cytosol] + Calcium [periplasm]. Calcium / sodium antiporter (1:1), encoded by WP_013279191.1.
- Cadmium [periplasm] => Cadmium [cytosol]. Cadmium (+2) transport in via permease (no H+), encoded by WP_013278648.1.
- H+ [cytosol] + 2 Chloride [periplasm] => 2 Chloride [cytosol] + H+ [periplasm]. Chloride transport out via proton antiport (2:1) (periplasm), no gene assigned.
- Co2+ [periplasm] => Co2+ [cytosol]. Cobalt transport in via permease (no H+), encoded by WP_013278648.1.
- Cu2+ [periplasm] => Cu2+ [cytosol]. Copper transport in via permease (no H+), encoded by WP_013278648.1.
- ATP [cytosol] + H2O [cytosol] + Fe2+ [periplasm] => ADP [cytosol] + Fe2+ [cytosol] + H+ [cytosol] + Phosphate [cytosol]. Iron (II) transport via ABC system (periplasm), encoded by WP_013277560.1.
- Fe2+ [periplasm] => Fe2+ [cytosol]. Iron (+2) transport in via permease (no H+), encoded by WP_013278648.1.
- ATP [cytosol] + H2O [cytosol] + Fe-enterobactin [periplasm] => ADP [cytosol] + Fe-enterobactin [cytosol] + H+ [cytosol] + Phosphate [cytosol]. Fe-enterobactin transport via ABC system (periplasm) (EC 3.6.3.34), no gene assigned.
- FADH2 + 2 Fe-enterobactin => 2 Enterochelin + FAD + 2 Fe2+ + 2 H+ in the cytosol. Fe-enterobactin reduction (Fe(III)-unloading), no gene assigned.
- Enterochelin [periplasm] + H+ [periplasm] => H+ [cytosol] + Enterochelin [extracellular space]. Enterochelin transport (secretion periplasm), encoded by WP_013278801.1.
- ATP [cytosol] + H2O [cytosol] + Magnesium [periplasm] => ADP [cytosol] + H+ [cytosol] + Magnesium [cytosol] + Phosphate [cytosol]. Magnesium (Mg+2) ABC transporter (ubtake, periplasm) (EC 3.6.3.2), encoded by WP_013278551.1 or WP_013278943.1.
- Mn2+ [periplasm] => Mn2+ [cytosol]. Manganese transport in via permease (no H+), encoded by WP_013278648.1.
- Ammonium [periplasm] <=> Ammonium [cytosol]. Ammonia reversible transport (periplasm), spontaneous (no gene).
- Nickel [cytosol] + H+ [periplasm] => H+ [cytosol] + Nickel [periplasm]. Nickle (Ni+2) transport out via proton antiport (periplasm), no gene assigned.
- H+ [periplasm] + Sulfate [periplasm] => H+ [cytosol] + Sulfate [cytosol]. Sulfate transport in via proton symport (periplasm to cytoplasm), no gene assigned.
- Zinc [periplasm] => Zinc [cytosol]. Zinc transport in via permease (no H+), encoded by WP_013278648.1.
- H+ [periplasm] + Potassium [periplasm] => H+ [cytosol] + Potassium [cytosol]. Potassium transport in via proton symport (periplasm), encoded by WP_013278315.1.
- Potassium [cytosol] + H+ [periplasm] => H+ [cytosol] + Potassium [periplasm]. Potassium transport out via proton antiport (periplasm), encoded by WP_013278071.1.